L-isoleucine biosynthesis in Rhodococcus wratislaviensis

Class: Amino-acid biosynthesis. Proteins placed by automatic annotation (unreviewed entries).

Sub-pathway: 2-oxobutanoate from L-threonine
Step 1 of 1: threonine ammonia-lyase (EC 4.3.1.19). Genes: Rhow_006577 (A0A402C0Q1)
  L-threonine = 2-oxobutanoate + NH4(+) [RHEA:22108]

Sub-pathway: L-isoleucine from 2-oxobutanoate
Step 1 of 4: acetolactate synthase (EC 2.2.1.6). Genes: Rhow_004117 (A0A3D9R0Z3), Rhow_001208 (A0A402C3K2), Rhow_002166 (A0A402C526), Rhow_002257 (A0A402C566), Rhow_003035 (A0A402C7C9), Rhow_003178 (A0A402C7Q6), Rhow_003738 (A0A402C8Z3), Rhow_003710 (A0A402C983), Rhow_004116 (A0A402CA71), Rhow_006072 (A0A402CET5), Rhow_006385 (A0A402CFM8), Rhow_006374 (A0A402CFT1), Rhow_007153 (A0A402CHE6), Rhow_008714 (A0A402CL37), Rhow_008699 (A0A402CL73), Rhow_008993 (A0A402CLK7), Rhow_000951 (A0A402CN36)
  2 pyruvate + H(+) = (2S)-2-acetolactate + CO2 [RHEA:25249]
Step 2 of 4: ketol-acid reductoisomerase (NADP(+)) (EC 1.1.1.86); ketol-acid reductoisomerase [NAD(P)(+)] (EC 1.1.1.383). Genes: ilvC (Rhow_004118, A0A402CA15)
  (2R)-2,3-dihydroxy-3-methylbutanoate + NADP(+) = (2S)-2-acetolactate + NADPH + H(+) [RHEA:22068]
  (2R,3R)-2,3-dihydroxy-3-methylpentanoate + NADP(+) = (S)-2-ethyl-2-hydroxy-3-oxobutanoate + NADPH + H(+) [RHEA:13493]
Step 3 of 4: dihydroxy-acid dehydratase (EC 4.2.1.9). Genes: ilvD (Rhow_007359, A0A402CHY8)
  (2R)-2,3-dihydroxy-3-methylbutanoate = 3-methyl-2-oxobutanoate + H2O [RHEA:24809]
  (2R,3R)-2,3-dihydroxy-3-methylpentanoate = (S)-3-methyl-2-oxopentanoate + H2O [RHEA:27694]
Step 3 of 4: dihydroxy-acid dehydratase (EC 4.2.1.9). Genes: ilvD (Rhow_004114, A0A402CA57)
  (2R,3R)-2,3-dihydroxy-3-methylpentanoate = (S)-3-methyl-2-oxopentanoate + H2O [RHEA:27694]
  (2R)-2,3-dihydroxy-3-methylbutanoate = 3-methyl-2-oxobutanoate + H2O [RHEA:24809]
Step 4 of 4: branched-chain-amino-acid transaminase (EC 2.6.1.42). Genes: Rhow_006495 (A0A402C0E9)
  L-leucine + 2-oxoglutarate = 4-methyl-2-oxopentanoate + L-glutamate [RHEA:18321]
  L-valine + 2-oxoglutarate = 3-methyl-2-oxobutanoate + L-glutamate [RHEA:24813]
  L-isoleucine + 2-oxoglutarate = (S)-3-methyl-2-oxopentanoate + L-glutamate [RHEA:24801]
